A KEGG organism pathway
Organism: Ustilaginoidea virens (Eukaryotes > Fungi > Ascomycetes > Sordariomycetes)
Derived from the reference map by orthology, which does not show that the pathway is active here.
Only part of this genome's gene assignments is listed here.

[Reaction sequence 1]
1. L-Glutamate => 4-Aminobutanoate. L-Glutamate <=> 4-Aminobutanoate + CO2 (R00261, EC 4.1.1.15). Catalysed by glutamate decarboxylase: UV8b_05401 (66066178), UV8b_06120 (66066897).
2. 4-Aminobutanoate <=> Succinate semialdehyde. 4-Aminobutanoate + 2-Oxoglutarate <=> Succinate semialdehyde + L-Glutamate (R01648, EC 2.6.1.19). Catalysed by 4-aminobutyrate aminotransferase / (S)-3-amino-2-methylpropionate transaminase: UV8b_06551 (66067328).
3. Succinate semialdehyde => Succinate. Succinate semialdehyde + NAD+ + H2O <=> Succinate + NADH + H+ (R00713, EC 1.2.1.16). Catalysed by succinate-semialdehyde dehydrogenase / glutarate-semialdehyde dehydrogenase: UV8b_02675 (66063453). Alternatively: Succinate semialdehyde + NADP+ + H2O <=> Succinate + NADPH + H+ (R00714, EC 1.2.1.16, 1.2.1.79). Catalysed by succinate-semialdehyde dehydrogenase / glutarate-semialdehyde dehydrogenase: UV8b_02675.

[Reaction sequence 2 (genes listed for only part of it)]
1. Acetyl-CoA <=> Acetoacetyl-CoA. 2 Acetyl-CoA <=> CoA + Acetoacetyl-CoA (R00238, EC 2.3.1.9). Catalysed by acetyl-CoA C-acetyltransferase: UV8b_01715 (66062493), UV8b_04449 (66065227).
2. Acetoacetyl-CoA + Acetyl-CoA => (S)-3-Hydroxy-3-methylglutaryl-CoA. (S)-3-Hydroxy-3-methylglutaryl-CoA + CoA <=> Acetyl-CoA + H2O + Acetoacetyl-CoA (R01978, EC 2.3.3.10). Catalysed by hydroxymethylglutaryl-CoA synthase: UV8b_06192 (66066969).
3. (S)-3-Hydroxy-3-methylglutaryl-CoA => Acetoacetate + Acetyl-CoA. (S)-3-Hydroxy-3-methylglutaryl-CoA <=> Acetyl-CoA + Acetoacetate (R01360, EC 4.1.3.4). Catalysed by hydroxymethylglutaryl-CoA lyase: UV8b_05331 (66066108).
4. Acetoacetate <=> (R)-3-Hydroxybutanoate. Reaction R01361.
5. From the product of step 3: Acetoacetate => Acetone. Reaction R01366.

[Further reactions]
* Acetoacetate <=> Acetoacetyl-CoA. Succinyl-CoA + Acetoacetate <=> Succinate + Acetoacetyl-CoA (R00410, EC 2.8.3.5). Catalysed by 3-oxoacid CoA-transferase: UV8b_01424 (66062202).
* Acetoacetate => Acetoacetyl-CoA. ATP + Acetoacetate + CoA <=> AMP + Diphosphate + Acetoacetyl-CoA (R01357, EC 6.2.1.16). Catalysed by acetoacetyl-CoA synthetase: UV8b_06639 (66067416), UV8b_07864 (66068641).
* Pyruvate => (S)-2-Acetolactate. (S)-2-Acetolactate + CO2 <=> 2 Pyruvate (R00226, EC 2.2.1.6). Catalysed by acetolactate synthase I/III small subunit: UV8b_08093 (66068870).
* Crotonoyl-CoA <=> (S)-3-Hydroxybutanoyl-CoA. (S)-3-Hydroxybutanoyl-CoA <=> Crotonoyl-CoA + H2O (R03026, EC 4.2.1.17). Catalysed by enoyl-CoA hydratase: UV8b_02862 (66063640).
* 2-Oxoglutarate => 2-Hydroxyglutarate. 2-Hydroxyglutarate + FAD <=> 2-Oxoglutarate + FADH2 (R03534, EC 1.1.99.2). Catalysed by 2-hydroxyglutarate dehydrogenase: UV8b_01220 (66061998).

Name of this pathway: Butanoate metabolism - Ustilaginoidea virens
KEGG pathway uvi00650
Class: Metabolism > Carbohydrate metabolism

[Modules complete in this genome]
* GABA (gamma-Aminobutyrate) shunt (M00027)
